AMP biosynthesis via de novo pathway in Desulfobacca acetoxidans DSM 11109

Class: Purine metabolism. Proteins placed by automatic annotation (unreviewed entries).

Sub-pathway: AMP from IMP
Step 1 of 2: adenylosuccinate synthase (EC 6.3.4.4). Genes: purA (Desac_0181, F2NC00)
  IMP + L-aspartate + GTP = N(6)-(1,2-dicarboxyethyl)-AMP + GDP + phosphate + 2 H(+) [RHEA:15753]
Step 2 of 2: adenylosuccinate lyase (EC 4.3.2.2). Genes: Desac_2140 (F2NDA3)
  (2S)-2-[5-amino-1-(5-phospho-beta-D-ribosyl)imidazole-4-carboxamido]succinate = 5-amino-1-(5-phospho-beta-D-ribosyl)imidazole-4-carboxamide + fumarate [RHEA:23920]
  N(6)-(1,2-dicarboxyethyl)-AMP = fumarate + AMP [RHEA:16853]
